CTP biosynthesis via de novo pathway in Plasmodium chabaudi chabaudi

Class: Pyrimidine metabolism. Proteins placed by automatic annotation (unreviewed entries).

Sub-pathway: CTP from UDP
Step 2 of 2: CTP synthase (glutamine hydrolyzing) (EC 6.3.4.2). Genes: PCHAS_1033100 (A0A077YI80)
  UTP + L-glutamine + ATP + H2O = CTP + L-glutamate + ADP + phosphate + 2 H(+) [RHEA:26426]
